One subsystem of EMBL GEMs Desulfobacter curvatus DSM 3379, a genome-scale metabolic model of Desulfobacter curvatus DSM 3379: 13 reactions and 14 genes.
The model file names no subsystems; reactions are grouped by the subsystem or pathway that their identifiers have in BiGG, VMH, KEGG or MetaCyc, so a group may be only a fragment of its pathway.

reaction | equation | compartment | EC | gene rule | PMID
Histidinol-phosphatase | H2O + L-Histidinol phosphate => L-Histidinol + Phosphate | cytosol | 3.1.3.15 | WP_020585891.1 or WP_020586154.1 or WP_020588005.1 | -
Histidinol dehydrogenase | H2O + L-Histidinol + 2 NAD+ => 3 H+ + L-Histidine + 2 NADH | cytosol | 1.1.1.23 | WP_020588343.1 | -
Histidase r | L-Histidine => Ammonium + Urocanate | cytosol | 4.3.1.3 | WP_020590056.1 | -
Urocanase | H2O + Urocanate => 4-Imidazolone-5-propanoate | cytosol | 4.2.1.49 | WP_020588328.1 | -
Imidazolonepropionase | H2O + 4-Imidazolone-5-propanoate => H+ + N-Formimidoyl-L-glutamate | cytosol | 3.5.2.7 | WP_020590057.1 | -
N-Formyl-L-glutamate amidohydrolase | H2O + N-Formyl-L-glutamate => Formate + L-Glutamate + 2 H+ | cytosol | 3.5.1.68 | - | -
Phosphoribosylpyrophosphate synthetase | ATP + Alpha-D-Ribose 5-phosphate <=> AMP + H+ + 5-Phospho-alpha-D-ribose 1-diphosphate | cytosol | 2.7.6.1 | WP_020587511.1 or WP_020589149.1 | -
ATP phosphoribosyltransferase | ATP + 5-Phospho-alpha-D-ribose 1-diphosphate => Diphosphate + 1-(5-Phosphoribosyl)-ATP | cytosol | 2.4.2.17 | WP_020587809.1 | -
Phosphoribosyl-ATP pyrophosphatase | H2O + 1-(5-Phosphoribosyl)-ATP => H+ + Diphosphate + 1-(5-Phosphoribosyl)-AMP | cytosol | 3.6.1.31 | - | -
Phosphoribosyl-AMP cyclohydrolase | H2O + 1-(5-Phosphoribosyl)-AMP => 1-(5-Phosphoribosyl)-5-[(5-phosphoribosylamino)methylideneamino]imidazole-4-carboxamide | cytosol | 3.5.4.19 | WP_083927895.1 | -
1-(5-phosphoribosyl)-5-[(5-phosphoribosylamino)methylideneamino)imidazole-4-carboxamide isomerase | 1-(5-Phosphoribosyl)-5-[(5-phosphoribosylamino)methylideneamino]imidazole-4-carboxamide <=> 5-[(5-phospho-1-deoxyribulos-1-ylamino)methylideneamino]-1-(5-phosphoribosyl)imidazole-4-carboxamide | cytosol | 5.3.1.16 | WP_020587938.1 | -
Imidazole-glycerol-3-phosphate synthase | L-Glutamine + 5-[(5-phospho-1-deoxyribulos-1-ylamino)methylideneamino]-1-(5-phosphoribosyl)imidazole-4-carboxamide => 5-Amino-1-(5-Phospho-D-ribosyl)imidazole-4-carboxamide + D-erythro-1-(Imidazol-4-yl)glycerol 3-phosphate + L-Glutamate + H+ | cytosol | 4.1.3.- | WP_020587407.1 | -
Imidazoleglycerol-phosphate dehydratase | D-erythro-1-(Imidazol-4-yl)glycerol 3-phosphate => H2O + 3-(Imidazol-4-yl)-2-oxopropyl phosphate | cytosol | 4.2.1.19 | WP_020587693.1 | -

Genes: WP_020587809.1, WP_020590056.1, WP_020588343.1, WP_020585891.1, WP_020586154.1, WP_020588005.1, WP_020587407.1, WP_020587693.1, WP_020590057.1, WP_083927895.1, WP_020587938.1, WP_020587511.1, WP_020589149.1, WP_020588328.1

Subsystem: Histidine metabolism